Protoporphyrin-IX biosynthesis in Bacillus cytotoxicus NVH 391-98

Class: Porphyrin-containing compound metabolism. Proteins placed by automatic annotation (unreviewed entries).

Sub-pathway: coproporphyrinogen-III from 5-aminolevulinate
Step 1 of 4: porphobilinogen synthase (EC 4.2.1.24). Genes: Bcer98_3178 (A7GTE3)
  2 5-aminolevulinate = porphobilinogen + 2 H2O + H(+) [RHEA:24064]
Step 3 of 4: uroporphyrinogen-III synthase (EC 4.2.1.75). Genes: Bcer98_3179 (A7GTE4)
  hydroxymethylbilane = uroporphyrinogen III + H2O [RHEA:18965]
